Carbohydrate-active enzymes of one genome, by CAZy family (locus or protein name [GenBank protein]).
Glycoside Hydrolases (GH) in 17 proteins; GlycosylTransferases (GT) in 12 proteins; Carbohydrate Esterases (CE) in 1 proteins; Carbohydrate-Binding Modules (CBM) in 7 proteins

GH1
  G6Z83_01395 (LacG) [QIH23422.1]
GH4
  G6Z83_00745 [QIH23342.1]
GH13
  G6Z83_03970 (PulA) [QIH23862.1]
  G6Z83_01375 [QIH23418.1]
  G6Z83_00435 [QIH23286.1]
  G6Z83_02560 [QIH23617.1]
  G6Z83_03945 (PulA) [QIH23858.1]
GH23
  G6Z83_04700 [QIH23994.1]
GH25
  G6Z83_02515 [QIH23610.1]
  G6Z83_05710 [QIH24166.1]
GH31
  G6Z83_01175 [QIH23381.1]
GH31+CBM32
  G6Z83_06495 [QIH24317.1]
GH65
  G6Z83_00445 [QIH23288.1]
GH73
  G6Z83_05260 [QIH24086.1]
  G6Z83_05715 [QIH24167.1]
GT2
  G6Z83_06635 [QIH24341.1]
GT4
  G6Z83_00990 [QIH23357.1]
  G6Z83_00995 [QIH23358.1]
  G6Z83_05300 [QIH24093.1]
GT26
  G6Z83_05305 [QIH24094.1]
GT28
  G6Z83_04515 (MurG) [QIH23964.1]
GT32
  G6Z83_05295 [QIH24092.1]
GT51
  G6Z83_07200 [QIH24498.1]
  G6Z83_01200 [QIH23386.1]
  G6Z83_03655 [QIH23807.1]
GT119
  G6Z83_03245 [QIH23728.1]
  G6Z83_04755 [QIH24004.1]
CE9
  G6Z83_06490 (NagA) [QIH24316.1]
CBM34+GH13
  G6Z83_00440 [QIH23287.1]
CBM41+CBM41+GH13
  G6Z83_01270 (PulA) [QIH23398.1]
CBM50
  G6Z83_07045 [QIH24470.1]
CBM50+CBM50
  G6Z83_07115 [QIH24483.1]
CBM51+CBM32
  G6Z83_06100 [QIH24239.1]

Together, these records describe Lactobacillus iners C0210C1.